A KEGG organism pathway
Organism: Stutzerimonas degradans (Prokaryotes > Bacteria > other Gammaproteobacteria > Stutzerimonas)
Genes are placed on KEGG's reference pathway by orthology. The organism may not use every step.

[Reactions]
- 2-Hydroxy-2,4-pentadienoate => 4-Hydroxy-2-oxopentanoate. 2-Hydroxy-2,4-pentadienoate + H2O <=> 4-Hydroxy-2-oxopentanoate (R02601, EC 4.2.1.80). Catalysed by 2-oxopent-4-enoate/cis-2-oxohex-4-enoate hydratase: GOM96_01760.
- 4-Hydroxy-2-oxopentanoate => Pyruvate + Acetaldehyde. Acetaldehyde + Pyruvate <=> 4-Hydroxy-2-oxopentanoate (R00750, EC 4.1.3.39). Catalysed by 4-hydroxy-2-oxovalerate/4-hydroxy-2-oxohexanoate aldolase: dmpG (GOM96_01770).
- Acetaldehyde => Acetyl-CoA. Acetaldehyde + CoA + NAD+ <=> Acetyl-CoA + NADH + H+ (R00228, EC 1.2.1.10). Catalysed by acetaldehyde/propanal dehydrogenase: GOM96_01765.

This pathway is Dioxin degradation - Stutzerimonas degradans.
KEGG pathway sdeg00621
Class: Metabolism > Xenobiotics biodegradation and metabolism
